Tetrahydrofolylpolyglutamate biosynthesis in Fusarium mundagurra

Class: Cofactor biosynthesis. Proteins placed by automatic annotation (unreviewed entries).

Member: tetrahydrofolate synthase (EC 6.3.2.17). Genes: FMUND_8659 (A0A8H5YGA3), FMUND_8660 (A0A8H5YIR1)
  (6S)-5,6,7,8-tetrahydrofolyl-(gamma-L-Glu)(n) + L-glutamate + ATP = (6S)-5,6,7,8-tetrahydrofolyl-(gamma-L-Glu)(n+1) + ADP + phosphate + H(+) [RHEA:10580]
Other members. Genes: FMUND_9098 (A0A8H5YFL1)
